Thiamine diphosphate biosynthesis in Novosphingobium taihuense

Class: Cofactor biosynthesis. Proteins placed by automatic annotation (unreviewed entries).

Sub-pathway: thiamine phosphate from 4-amino-2-methyl-5-diphosphomethylpyrimidine and 4-methyl-5-(2-phosphoethyl)-thiazole
Step 1 of 1: thiamine phosphate synthase (EC 2.5.1.3). Genes: thiE (GGR37_002142, A0A7W7ABH8)
  2-(2-carboxy-4-methylthiazol-5-yl)ethyl phosphate + 4-amino-2-methyl-5-(diphosphooxymethyl)pyrimidine + 2 H(+) = thiamine phosphate + CO2 + diphosphate [RHEA:47848]
  4-methyl-5-(2-phosphooxyethyl)-thiazole + 4-amino-2-methyl-5-(diphosphooxymethyl)pyrimidine + H(+) = thiamine phosphate + diphosphate [RHEA:22328]
  2-[(2R,5Z)-2-carboxy-4-methylthiazol-5(2H)-ylidene]ethyl phosphate + 4-amino-2-methyl-5-(diphosphooxymethyl)pyrimidine + 2 H(+) = thiamine phosphate + CO2 + diphosphate [RHEA:47844]

Sub-pathway: thiamine diphosphate from thiamine phosphate
Step 1 of 1: thiamine-phosphate kinase (EC 2.7.4.16). Genes: thiL (GGR37_003607, A0A7W7EVC7)
  thiamine phosphate + ATP = thiamine diphosphate + ADP [RHEA:15913]

Not placed at a step:
Member: phosphomethylpyrimidine synthase (EC 4.1.99.17). Genes: thiC (GGR37_001982, A0A7W7ACM0)
  5-amino-1-(5-phospho-beta-D-ribosyl)imidazole + S-adenosyl-L-methionine = 4-amino-2-methyl-5-(phosphooxymethyl)pyrimidine + CO + 5'-deoxyadenosine + formate + L-methionine + 3 H(+) [RHEA:24840]
Member: thiazole synthase (EC 2.8.1.10). Genes: thiG (GGR37_002657, A0A7W7ADP7)
  [ThiS sulfur-carrier protein]-C-terminal-Gly-aminoethanethioate + 2-iminoacetate + 1-deoxy-D-xylulose 5-phosphate = [ThiS sulfur-carrier protein]-C-terminal Gly-Gly + 2-[(2R,5Z)-2-carboxy-4-methylthiazol-5(2H)-ylidene]ethyl phosphate + 2 H2O + H(+) [RHEA:26297]
Other members. Genes: GGR37_001030 (A0A7W7A9H7)
